Glycosylphosphatidylinositol-anchor biosynthesis in Linderina pennispora

Class: Glycolipid biosynthesis. Proteins placed by automatic annotation (unreviewed entries).

Other members. Genes: DL89DRAFT_276852 (A0A1Y1VQC1), DL89DRAFT_271460 (A0A1Y1VUX1), DL89DRAFT_270680 (A0A1Y1VXG2), DL89DRAFT_325136 (A0A1Y1VYL7), DL89DRAFT_269966 (A0A1Y1W0D7), DL89DRAFT_302604 (A0A1Y1W2Q0), DL89DRAFT_268329 (A0A1Y1W5J1), DL89DRAFT_223956 (A0A1Y1W848), DL89DRAFT_208920 (A0A1Y1W8Q1), DL89DRAFT_202079 (A0A1Y1W975), DL89DRAFT_274917 (A0A1Y1W9W8), DL89DRAFT_266346 (A0A1Y1WCR7), DL89DRAFT_255785 (A0A1Y1WFK4), DL89DRAFT_265904 (A0A1Y1WFL7), DL89DRAFT_112500 (A0A1Y1WFN4), DL89DRAFT_265255 (A0A1Y1WIG5), DL89DRAFT_264448 (A0A1Y1WN32)
